Hexose metabolism in Anaerorhabdus furcosa

Class: Carbohydrate metabolism. Proteins placed by automatic annotation (unreviewed entries).

Member: aldose 1-epimerase (EC 5.1.3.3). Genes: SAMN02745191_2293 (A0A1T4Q314)
  alpha-D-glucose = beta-D-glucose [RHEA:10264]
